# Nucleotide metabolism > pyrimidines > catabolism > alanine aminotransferase (PYD4)

Organism: Ceratophyllum demersum
Source: MapMan bin assignment (PLAZA 5.0)

Genes assigned to this bin (2):
- CDE04G1774
- CDE12G0961

Identifier: 6.2.4.6
Parent bin: Nucleotide metabolism > pyrimidines > catabolism
